# RNA biosynthesis > RNA polymerase II-dependent transcription > transcription elongation > PAF1C transcription initiation and elongation complex > component VIP4/LEO1

Organism: Amborella trichopoda
Source: MapMan bin assignment (PLAZA 5.0)

Genes assigned to this bin (1):
- ATR0064G044

Identifier: 15.3.5.1.2
Parent bin: RNA biosynthesis > RNA polymerase II-dependent transcription > transcription elongation > PAF1C transcription initiation and elongation complex
